Vesicle trafficking > endocytic trafficking > ESCRT-mediated sorting > ESCRT-I complex > component VPS37
Hordeum vulgare, MapMan bin assignment (PLAZA 5.0)

Identifier: 22.4.1.1.3
Parent bin: Vesicle trafficking > endocytic trafficking > ESCRT-mediated sorting > ESCRT-I complex

Genes assigned to this bin (2):
- Horvu_MOREX_4H01G454900
- Horvu_MOREX_4H01G308400
